L-lysine biosynthesis via DAP pathway in Flavobacterium agri

Class: Amino-acid biosynthesis. Proteins placed by automatic annotation (unreviewed entries).

Sub-pathway: (S)-tetrahydrodipicolinate from L-aspartate
Step 1 of 4: aspartate kinase (EC 2.7.2.4). Genes: HZF10_11310 (A0A7Y8Y333)
  L-aspartate + ATP = 4-phospho-L-aspartate + ADP [RHEA:23776]
Step 1 of 4: aspartate kinase (EC 2.7.2.4); homoserine dehydrogenase (EC 1.1.1.3). Genes: thrA (HZF10_03790, A0A7Y8Y026)
  L-aspartate + ATP = 4-phospho-L-aspartate + ADP [RHEA:23776]
  L-homoserine + NADP(+) = L-aspartate 4-semialdehyde + NADPH + H(+) [RHEA:15761]
  L-homoserine + NAD(+) = L-aspartate 4-semialdehyde + NADH + H(+) [RHEA:15757]
Step 2 of 4: aspartate-semialdehyde dehydrogenase (EC 1.2.1.11). Genes: asd (HZF10_11035, A0A7Y8Y3Y5)
  L-aspartate 4-semialdehyde + phosphate + NADP(+) = 4-phospho-L-aspartate + NADPH + H(+) [RHEA:24284]
Step 3 of 4: 4-hydroxy-tetrahydrodipicolinate synthase (EC 4.3.3.7). Genes: dapA (HZF10_15250, A0A7Y9C6N3)
  L-aspartate 4-semialdehyde + pyruvate = (2S,4S)-4-hydroxy-2,3,4,5-tetrahydrodipicolinate + H2O + H(+) [RHEA:34171]
Step 4 of 4: 4-hydroxy-tetrahydrodipicolinate reductase (EC 1.17.1.8). Genes: dapB (HZF10_08890, A0A7Y8Y1W1)
  (S)-2,3,4,5-tetrahydrodipicolinate + NADP(+) + H2O = (2S,4S)-4-hydroxy-2,3,4,5-tetrahydrodipicolinate + NADPH + H(+) [RHEA:35331]
  (S)-2,3,4,5-tetrahydrodipicolinate + NAD(+) + H2O = (2S,4S)-4-hydroxy-2,3,4,5-tetrahydrodipicolinate + NADH + H(+) [RHEA:35323]

Sub-pathway: DL-2,6-diaminopimelate from LL-2,6-diaminopimelate
Step 1 of 1: diaminopimelate epimerase (EC 5.1.1.7). Genes: dapF (HZF10_14415, A0A7Y8Y3V7)
  (2S,6S)-2,6-diaminopimelate = meso-2,6-diaminopimelate [RHEA:15393]

Sub-pathway: L-lysine from DL-2,6-diaminopimelate
Step 1 of 1: diaminopimelate decarboxylase (EC 4.1.1.20). Genes: lysA (HZF10_15995, A0A7Y8Y5R6)
  meso-2,6-diaminopimelate + H(+) = L-lysine + CO2 [RHEA:15101]
